One subsystem of EMBL GEMs Streptomyces thermovulgaris NRRL B 12375, a genome-scale metabolic model of Streptomyces thermovulgaris NRRL B 12375: 4 reactions and 6 genes.
The model file names no subsystems; reactions are grouped by the subsystem or pathway that their identifiers have in BiGG, VMH, KEGG or MetaCyc, so a group may be only a fragment of its pathway.

1. FMN reductase  NADPH dependent
   FMN + H+ + NADPH -> NADP+ + Flavin mononucleotide reduced  (cytosol)

2. Menaquinol oxidase  71 protons
   2 H+ [cytosol] + 0.5 O2 [cytosol] + Menaquinol 7 [cytosol] -> H2O [cytosol] + 2 H+ [extracellular space] + Menaquinone 7 [cytosol]
   Genes: WP_067398768.1 and WP_067398771.1

3. NADH dehydrogenase  Menaquinone 7  no proton
   H+ + NADH + Menaquinone 7 -> NAD+ + Menaquinol 7  (cytosol)
   Genes: WP_067396815.1 or WP_067397333.1

4. Nitrate reductase
   2 H+ [cytosol] + Nitrate [cytosol] + Menaquinol 7 [cytosol] -> H2O [cytosol] + Nitrite [cytosol] + 2 H+ [extracellular space] + Menaquinone 7 [cytosol]
   Genes: WP_067390094.1 and WP_086791650.1

Subsystem: Membrane bioenergetics